Urea cycle in Neomonachus schauinslandi

Class: Nitrogen metabolism. Proteins placed by automatic annotation (unreviewed entries).

Sub-pathway: L-citrulline from L-ornithine and carbamoyl phosphate
Step 1 of 1: ornithine carbamoyltransferase (EC 2.1.3.3). Genes: OTC (A0A2Y9GIU7)
  carbamoyl phosphate + L-ornithine = L-citrulline + phosphate + H(+) [RHEA:19513]

Sub-pathway: (N(omega)-L-arginino)succinate from L-aspartate and L-citrulline
Step 1 of 1: argininosuccinate synthase (EC 6.3.4.5). Genes: ASS1 (A0A2Y9H722)
  L-citrulline + L-aspartate + ATP = 2-(N(omega)-L-arginino)succinate + AMP + diphosphate + H(+) [RHEA:10932]

Sub-pathway: L-arginine and fumarate from (N(omega)-L-arginino)succinate
Step 1 of 1: argininosuccinate lyase (EC 4.3.2.1). Genes: ASL (A0A2Y9HWN4)
  2-(N(omega)-L-arginino)succinate = fumarate + L-arginine [RHEA:24020]

Sub-pathway: L-ornithine and urea from L-arginine
Step 1 of 1: arginase (EC 3.5.3.1). Genes: ARG2 (A0A2Y9G8Q6), ARG1 (A0A2Y9HC35)
  L-arginine + H2O = urea + L-ornithine [RHEA:20569]
